A KEGG organism pathway
Organism: Anopheles albimanus (Eukaryotes > Animals > Insects > Diptera)
The steps and any description are KEGG's general ones. This genome's genes are matched to them by orthology.

Reactions:
2-Oxo-3-hydroxy-4-phosphobutanoate <=> O-Phospho-4-hydroxy-L-threonine. O-Phospho-4-hydroxy-L-threonine + 2-Oxoglutarate <=> 2-Oxo-3-hydroxy-4-phosphobutanoate + L-Glutamate (R05085, EC 2.6.1.52). Catalysed by phosphoserine aminotransferase: 118462078.
Pyridoxine phosphate => Pyridoxal phosphate. Pyridoxine phosphate + Oxygen <=> Hydrogen peroxide + Pyridoxal phosphate (R00278, EC 1.4.3.5). Catalysed by pyridoxamine 5'-phosphate oxidase: 118461913.
Pyridoxal => Pyridoxal phosphate. ATP + Pyridoxal <=> ADP + Pyridoxal phosphate (R00174, EC 2.7.1.35). Catalysed by pyridoxine kinase: 118463351.
Pyridoxal phosphate => Pyridoxal. Pyridoxal phosphate + H2O <=> Pyridoxal + Orthophosphate (R00173, EC 3.1.3.74). Catalysed by pyridoxal phosphate phosphatase PHOSPHO2: 118460179.
Pyridoxine <=> Pyridoxal. Pyridoxine + Oxygen <=> Pyridoxal + Hydrogen peroxide (R01711, EC 1.4.3.5). Catalysed by pyridoxamine 5'-phosphate oxidase: 118461913.
Pyridoxine => Pyridoxine phosphate. ATP + Pyridoxine <=> ADP + Pyridoxine phosphate (R01909, EC 2.7.1.35). Catalysed by pyridoxine kinase: 118463351.
Pyridoxine phosphate => Pyridoxine. Pyridoxine + Orthophosphate <=> Pyridoxine phosphate + H2O (R01911, EC 3.1.3.74). Catalysed by pyridoxal phosphate phosphatase PHOSPHO2: 118460179.
Pyridoxamine phosphate => Pyridoxal phosphate. Pyridoxamine phosphate + H2O + Oxygen <=> Pyridoxal phosphate + Ammonia + Hydrogen peroxide (R00277, EC 1.4.3.5). Catalysed by pyridoxamine 5'-phosphate oxidase: 118461913.
Pyridoxamine <=> Pyridoxal. Pyridoxamine + H2O + Oxygen <=> Pyridoxal + Ammonia + Hydrogen peroxide (R01710, EC 1.4.3.5). Catalysed by pyridoxamine 5'-phosphate oxidase: 118461913.
Pyridoxamine => Pyridoxamine phosphate. ATP + Pyridoxamine <=> ADP + Pyridoxamine phosphate (R02493, EC 2.7.1.35). Catalysed by pyridoxine kinase: 118463351.
Pyridoxamine phosphate => Pyridoxamine. Pyridoxamine + Orthophosphate <=> Pyridoxamine phosphate + H2O (R02494, EC 3.1.3.74). Catalysed by pyridoxal phosphate phosphatase PHOSPHO2: 118460179.

This pathway is Vitamin B6 metabolism - Anopheles albimanus.
KEGG pathway aali00750
Class: Metabolism > Metabolism of cofactors and vitamins
